GMP biosynthesis via salvage pathway in Companilactobacillus nuruki

Class: Purine metabolism. Proteins placed by automatic annotation (unreviewed entries).

Sub-pathway: GMP from guanine
Step 1 of 1: hypoxanthine phosphoribosyltransferase (EC 2.4.2.8). Genes: hpt (CBP76_10880, A0A2N7ARW4)
  IMP + diphosphate = hypoxanthine + 5-phospho-alpha-D-ribose 1-diphosphate [RHEA:17973]
  GMP + diphosphate = guanine + 5-phospho-alpha-D-ribose 1-diphosphate [RHEA:25424]
